Organism: Komagataeibacter saccharivorans. Proteins placed by automatic annotation (unreviewed entries).

Sub-pathway: GMP from guanine
Step 1 of 1: hypoxanthine phosphoribosyltransferase (EC 2.4.2.8); xanthine phosphoribosyltransferase (EC 2.4.2.22). Genes: gpt (CD178_02111, A0A347WDC2)
  GMP + diphosphate = guanine + 5-phospho-alpha-D-ribose 1-diphosphate [RHEA:25424]
  IMP + diphosphate = hypoxanthine + 5-phospho-alpha-D-ribose 1-diphosphate [RHEA:17973]
  XMP + diphosphate = xanthine + 5-phospho-alpha-D-ribose 1-diphosphate [RHEA:10800]

Pathway: GMP biosynthesis via salvage pathway (purine metabolism) in Komagataeibacter saccharivorans.
